Beta-alanine biosynthesis I

Organism: Theobroma cacao
Source: Plant Reactome R-TCA-1119567; GO: beta-alanine biosynthetic process (GO:0019483)

Inferred computationally, by protein orthology, from the curated rice pathway; names of forms and residue numbers follow that pathway's proteins.

Parent pathway: Amino acid biosynthesis

Steps, following the curated links (steps without a link are placed after those that make their inputs):

Reaction 1: Conversion of spermidine to spermine
Inputs: SPM + H2O2 + 3-aminopropionaldehyde
Outputs: O2 + SPN + H2O
Compartment: cytosol
Enzyme or catalyst: TCM_037662 [plasma membrane], spermine oxidase activity (EC 1.5.3.16)
Where:
  SPM = spermidine(3+)
  3-aminopropionaldehyde = 3-aminopropanal
  SPN = spermine(4+)

Reaction 2: Conversion of spermine to spermidine
Inputs: SPN + O2 + H2O
Outputs: SPM + H2O2 + 3-aminopropionaldehyde
Compartment: cytosol
Enzyme or catalyst: TCM_005846 [plasma membrane], spermine oxidase activity (EC 1.5.3.16)

Reaction 3: Conversion of spermidine to 1,3-diaminopropane
Inputs: H2O + hydrogen acceptor + SPM
Outputs: hydrogen donor + 4-aminobutanal + 1,3-diaminopropane
Compartment: cytosol
Enzyme or catalyst: TCM_005846 [plasma membrane], obsolete spermidine oxidase (propane-1,3-diamine-forming) activity (EC 1.5.3.14)
Where:
  1,3-diaminopropane = trimethylenediamine
Next: step 4

Reaction 4: Conversion of 1,3-diaminopropane to 3-aminopropionaldehyde
Inputs: 1,3-diaminopropane + H2O + O2
Outputs: 3-aminopropionaldehyde + NH3 + H2O2
Compartment: cytosol
Enzyme or catalyst: Amine oxidase, primary methylamine oxidase activity (EC 1.4.3.21)
Where:
  Amine oxidase = any of Homologues of Amine oxidase, TCM_010489
  Homologues of Amine oxidase = any of TCM_020609, TCM_020594, TCM_020603, TCM_020602
Next: step 5

Reaction 5: Conversion of 3-aminopropionaldehyde to beta-alanine
Inputs: 3-aminopropionaldehyde + NAD(P)+ + H2O
Outputs: b-Ala + NAD(P)H
Compartment: cytosol
Enzyme or catalyst: Homologues of Aldehyde dehydrogenase, aldehyde dehydrogenase (NAD+) activity (EC 1.2.1.3)
Where:
  NAD(P)+ = any of NAD+, NADP+
  b-Ala = beta-alanine zwitterion
  NAD(P)H = any of NADH, NADPH
  Homologues of Aldehyde dehydrogenase = any of TCM_029158, TCM_037512

Members (9): TCM_005846, TCM_010489, TCM_020594, TCM_020602, TCM_020603, TCM_020609, TCM_029158, TCM_037512, TCM_037662